RNA biosynthesis > RNA polymerase II-dependent transcription > transcription co-activation > MEDIATOR complex > other components > component MED25
Oryza alta, MapMan bin assignment (PLAZA 5.0)

Identifier: 15.3.4.4.5.1
Parent bin: RNA biosynthesis > RNA polymerase II-dependent transcription > transcription co-activation > MEDIATOR complex > other components

Genes assigned to this bin (2):
- GWHGAZTO097186
- GWHGAZTO050722
